# Glycine, serine and threonine metabolism - Chryseobacterium oryzae
KEGG pathway corz00260
Organism: Chryseobacterium oryzae (Prokaryotes > Bacteria > Bacteroidota > Chryseobacterium)
Genes are placed on KEGG's reference pathway by orthology. The organism may not use every step.
Class: Metabolism > Amino acid metabolism

Serine is derived from 3-phospho-D-glycerate, an intermediate of glycolysis, and glycine is derived from serine. Threonine is an essential amino acid, which animals cannot synthesize. In bacteria and plants, threonine is derived from aspartate.

Glycine cleavage system (module M00621, complete in this genome):
1) Glycine + Lipoylprotein <=> [Protein]-S8-aminomethyldihydrolipoyllysine + CO2 (R03425, EC 1.4.4.2). Catalysed by glycine cleavage system P protein (glycine dehydrogenase): gcvP (MTP08_08330).
2) [Protein]-S8-aminomethyldihydrolipoyllysine + Tetrahydrofolate <=> Dihydrolipoylprotein + 5,10-Methylenetetrahydrofolate + Ammonia (R04125, EC 2.1.2.10). Catalysed by glycine cleavage system T protein (aminomethyltransferase): gcvT (MTP08_04770).
3) Dihydrolipoylprotein => Lipoylprotein. Dihydrolipoylprotein + NAD+ <=> Lipoylprotein + NADH + H+ (R03815, EC 1.8.1.4). Catalysed by dihydrolipoyl dehydrogenase: lpdA (MTP08_08275), lpdA (MTP08_08900).
4) From the substrate of step 2: Glycine + Tetrahydrofolate => Ammonia + 5,10-Methylenetetrahydrofolate. Glycine + Tetrahydrofolate + NAD+ <=> 5,10-Methylenetetrahydrofolate + Ammonia + CO2 + NADH + H+ (R01221, EC 1.4.1.27). Catalysed by glycine cleavage system P protein (glycine dehydrogenase): gcvP; dihydrolipoyl dehydrogenase: lpdA; glycine cleavage system T protein (aminomethyltransferase): gcvT; glycine cleavage system H protein: gcvH (MTP08_02720).

Cysteine biosynthesis, homocysteine + serine => cysteine (module M00338, complete in this genome):
1) L-Serine + L-Homocysteine => L-Cystathionine. L-Serine + L-Homocysteine <=> L-Cystathionine + H2O (R01290, EC 4.2.1.22). Catalysed by cystathionine beta-synthase: MTP08_07510, MTP08_09585.
2) L-Cystathionine <=> L-Cysteine. L-Cystathionine + H2O <=> L-Cysteine + Ammonia + 2-Oxobutanoate (R01001, EC 4.4.1.1). Catalysed by cystathionine gamma-lyase: MTP08_08945.

Threonine biosynthesis, aspartate => homoserine => threonine (module M00018, partly present):
1) L-Aspartate => 4-Phospho-L-aspartate. ATP + L-Aspartate <=> ADP + 4-Phospho-L-aspartate (R00480, EC 2.7.2.4). Catalysed by aspartate kinase: MTP08_03375; bifunctional aspartokinase / homoserine dehydrogenase 1: MTP08_02330.
2) 4-Phospho-L-aspartate => L-Aspartate 4-semialdehyde. L-Aspartate 4-semialdehyde + Orthophosphate + NADP+ <=> 4-Phospho-L-aspartate + NADPH + H+ (R02291, EC 1.2.1.11). Catalysed by aspartate-semialdehyde dehydrogenase: MTP08_12790.
3) L-Aspartate 4-semialdehyde <=> L-Homoserine. L-Homoserine + NAD+ <=> L-Aspartate 4-semialdehyde + NADH + H+ (R01773, EC 1.1.1.3). Catalysed by bifunctional aspartokinase / homoserine dehydrogenase 1: MTP08_02330. Alternatively: L-Homoserine + NADP+ <=> L-Aspartate 4-semialdehyde + NADPH + H+ (R01775, EC 1.1.1.3). Catalysed by bifunctional aspartokinase / homoserine dehydrogenase 1: MTP08_02330.
4) L-Homoserine => O-Phospho-L-homoserine. Reaction R01771. No gene is listed for this step.
5) O-Phospho-L-homoserine => L-Threonine. Reaction R01466. No gene is listed for this step.

Serine biosynthesis, glycerate-3P => serine (module M00020, partly present):
1) 3-Phospho-D-glycerate <=> 3-Phosphonooxypyruvate. 3-Phospho-D-glycerate + NAD+ <=> 3-Phosphonooxypyruvate + NADH + H+ (R01513, EC 1.1.1.95). Catalysed by D-3-phosphoglycerate dehydrogenase / 2-oxoglutarate reductase: MTP08_04790, MTP08_06460, MTP08_12650.
2) 3-Phosphonooxypyruvate <=> O-Phospho-L-serine. O-Phospho-L-serine + 2-Oxoglutarate <=> 3-Phosphonooxypyruvate + L-Glutamate (R04173, EC 2.6.1.52). Catalysed by phosphoserine aminotransferase: serC (MTP08_06455).
3) O-Phospho-L-serine => L-Serine. Reaction R00582. No gene is listed for this step.

Further reactions:
- Glycine <=> L-Serine. 5,10-Methylenetetrahydrofolate + Glycine + H2O <=> Tetrahydrofolate + L-Serine (R00945, EC 2.1.2.1). Catalysed by glycine hydroxymethyltransferase: MTP08_03685.
- L-Serine => Pyruvate. L-Serine <=> Pyruvate + Ammonia (R00220, EC 4.3.1.17). Catalysed by L-serine dehydratase: MTP08_04030.
- L-Threonine <=> Glycine. L-Threonine <=> Glycine + Acetaldehyde (R00751, EC 4.1.2.48). Catalysed by threonine aldolase: MTP08_06740.
- Glycine <=> L-2-Amino-3-oxobutanoic acid. Acetyl-CoA + Glycine <=> CoA + L-2-Amino-3-oxobutanoic acid (R00371, EC 2.3.1.29). Catalysed by glycine C-acetyltransferase: kbl (MTP08_04495), MTP08_07515.
- Glycine <=> L-Allothreonine. L-Allothreonine <=> Glycine + Acetaldehyde (R06171, EC 4.1.2.48). Catalysed by threonine aldolase: MTP08_06740.
- L-Serine => L-Cysteine. L-Serine + Hydrogen sulfide <=> L-Cysteine + H2O (R00891, EC 4.2.1.22). Catalysed by cystathionine beta-synthase: MTP08_07510, MTP08_09585.
- L-Serine => Phosphatidylserine. CDP-diacylglycerol + L-Serine <=> CMP + Phosphatidylserine (R01800, EC 2.7.8.8). Catalysed by CDP-diacylglycerol---serine O-phosphatidyltransferase: MTP08_11100.
- 2-Phospho-D-glycerate <=> 3-Phospho-D-glycerate (R01518, EC 5.4.2.12). Catalysed by 2,3-bisphosphoglycerate-independent phosphoglycerate mutase: gpmI (MTP08_06645).

Modules complete in this genome:
- Cysteine biosynthesis, homocysteine + serine => cysteine (M00338)
- Glycine cleavage system (M00621)
